# Base excision repair - Candidatus Vesicomyidisocius calyptogenae
KEGG pathway vok03410
Organism: Candidatus Vesicomyidisocius calyptogenae (Prokaryotes > Bacteria > other Gammaproteobacteria > Vesicomyidisocius)
The steps and any description are KEGG's general ones. This genome's genes are matched to them by orthology.
Class: Genetic Information Processing > Replication and repair

Genes
  nth (COSY_0847): endonuclease III [K10773; EC 3.2.2.-, 4.2.99.18]
  ung (COSY_0634): uracil-DNA glycosylase [K03648; EC 3.2.2.27]
  mutM (COSY_0314): formamidopyrimidine-DNA glycosylase [K10563; EC 3.2.2.23, 4.2.99.18]
  xthA (COSY_0892): exodeoxyribonuclease III [K01142; EC 3.1.11.2]
  polA (COSY_0084): DNA polymerase I [K02335; EC 2.7.7.7]
  recJ (COSY_0596): single-stranded-DNA-specific exonuclease RecJ [K07462; EC 3.1.-.-]
  lig (COSY_0266): DNA ligase (NAD+) [K01972; EC 6.5.1.2]
